Fructan biosynthesis

Organism: Actinidia chinensis
Source: Plant Reactome R-ACH-1119360; GO: fructan biosynthetic process (GO:0010146)

Inferred computationally, by protein orthology, from the curated rice pathway; names of forms and residue numbers follow that pathway's proteins.

Parent pathway: Carbohydrate metabolism

Steps:

1. sucrose+sucrose->1-kestotriose+beta-D-glucose
Equation: 2 Suc => 1-kestotriose + beta-D-glucose
Compartment: cytosol
Catalysed by: Homologues of glycosyl hydrolases (LOC_OS02G01590.1), sucrose 1F-fructosyltransferase activity (EC 2.4.1.99)
Where:
  Suc = sucrose
  1-kestotriose = 1-kestose
  beta-D-glucose = D-glucopyranose
  Homologues of glycosyl hydrolases (LOC_OS02G01590.1) = any of CEY00_Acc19909, CEY00_Acc27954, CEY00_Acc15785

Genes (3): CEY00_Acc15785, CEY00_Acc19909, CEY00_Acc27954